Organism: Streptomonospora nanhaiensis. Proteins placed by automatic annotation (unreviewed entries).

Sub-pathway: acetyl-CoA from acetate
Step 1 of 2: acetate kinase (EC 2.7.2.1). Genes: ackA (HNR12_004409, A0A853BV79)
  acetate + ATP = acetyl phosphate + ADP [RHEA:11352]
Step 2 of 2: phosphate acetyltransferase (EC 2.3.1.8). Genes: HNR12_004408 (A0A853BUF4)
  acetyl-CoA + phosphate = acetyl phosphate + CoA [RHEA:19521]

Pathway: acetyl-CoA biosynthesis (metabolic intermediate biosynthesis) in Streptomonospora nanhaiensis.
